Propanoyl-CoA degradation in Falsigemmobacter faecalis

Class: Metabolic intermediate metabolism. Proteins placed by automatic annotation (unreviewed entries).

Sub-pathway: succinyl-CoA from propanoyl-CoA
Step 1 of 3: propionyl-CoA carboxylase (EC 6.4.1.3). Genes: EG244_06195 (A0A3P3DQY1)
  propanoyl-CoA + hydrogencarbonate + ATP = (S)-methylmalonyl-CoA + ADP + phosphate + H(+) [RHEA:23720]
